glycolysis V (Pyrococcus) in Minicystis rosea
Subsystem of Minicystis-rosea (paromita98/RECONSTRUCTION-OF-GENOME-SCALE-METABOLIC-MODEL), a genome-scale metabolic model of Minicystis rosea. It holds 21 reactions and 7 genes.

reaction | equation | compartment | EC | gene rule | PMID
rxn00459_c0: 2-phospho-D-glycerate hydro-lyase (phosphoenolpyruvate-forming) | 2-Phospho-D-glycerate <-> H2O + Phosphoenolpyruvate | cytosol | 4.2.1.11 | NZ_CP016211_1_12162147_12163412 | -
rxn00148_c0: ATP:pyruvate 2-O-phosphotransferase | H+ + ADP + Phosphoenolpyruvate -> Pyruvate + ATP | cytosol | 2.7.1.40 | NZ_CP016211_1_15496382_15497797 | -
rxn00147_c0: ATP:pyruvate,water phosphotransferase | Pyruvate + H2O + ATP -> 3 H+ + Phosphate + AMP + Phosphoenolpyruvate | cytosol | 2.7.9.2 | - | -
rxn00304_c0: GTP:pyruvate 2-O-phosphotransferase | H+ + Phosphoenolpyruvate + GDP -> Pyruvate + GTP | cytosol | 2.7.1.40 | NZ_CP016211_1_15496382_15497797 | -
rxn00411_c0: CTP:pyruvate 2-O-phosphotransferase | H+ + Phosphoenolpyruvate + CDP -> Pyruvate + CTP | cytosol | 2.7.1.40 | NZ_CP016211_1_15496382_15497797 | -
rxn00460_c0: UTP:pyruvate 2-O-phosphotransferase | H+ + UDP + Phosphoenolpyruvate -> Pyruvate + UTP | cytosol | 2.7.1.40 | NZ_CP016211_1_15496382_15497797 | -
rxn00517_c0: ITP:pyruvate 2-O-phosphotransferase | H+ + Phosphoenolpyruvate + IDP -> Pyruvate + ITP | cytosol | 2.7.1.40 | NZ_CP016211_1_15496382_15497797 | -
rxn00840_c0: dATP:pyruvate 2-O-phosphotransferase | H+ + Phosphoenolpyruvate + dADP -> Pyruvate + dATP | cytosol | 2.7.1.40 | NZ_CP016211_1_15496382_15497797 | -
rxn01354_c0: dGTP:pyruvate 2-O-phosphotransferase | H+ + Phosphoenolpyruvate + dGDP -> Pyruvate + dGTP | cytosol | 2.7.1.40 | NZ_CP016211_1_15496382_15497797 | -
rxn01667_c0: NTP:pyruvate O2-phosphotransferase | H+ + Phosphoenolpyruvate + NDP -> Pyruvate + NTP | cytosol | 2.7.1.40 | NZ_CP016211_1_15496382_15497797 | -
rxn00558_c0: D-glucose-6-phosphate aldose-ketose-isomerase | D-glucose-6-phosphate <-> D-fructose-6-phosphate | cytosol | 5.3.1.9 | NZ_CP016211_1_420588_422153 | -
rxn02380_c0: beta-D-Glucose 6-phosphate ketol-isomerase | beta-D-Glucose 6-phosphate <-> D-fructose-6-phosphate | cytosol | 5.3.1.9 | NZ_CP016211_1_420588_422153 | -
rxn00786_c0: D-fructose-1,6-bisphosphate D-glyceraldehyde-3-phosphate-lyase (glycerone-phosphate-forming) | D-fructose-1,6-bisphosphate <-> Glycerone-phosphate + Glyceraldehyde3-phosphate | cytosol | 4.1.2.13, 4.1.2.7 | - | -
rxn00747_c0: D-glyceraldehyde-3-phosphate aldose-ketose-isomerase | Glyceraldehyde3-phosphate <-> Glycerone-phosphate | cytosol | 5.3.1.1 | NZ_CP016211_1_5017400_5016648 or NZ_CP016211_1_8637479_8638228 | -
rxn01334_c0: Sedoheptulose 1,7-bisphosphate D-glyceraldehyde-3-phosphate-lyase | Sedoheptulose 1,7-bisphosphate <-> Glycerone-phosphate + D-Erythrose4-phosphate | cytosol | 4.1.2.13, 4.1.2.7 | - | -
rxn01870_c0: D-Fructose 1-phosphate D-glyceraldehyde-3-phosphate-lyase | D-fructose-1-phosphate <-> Glycerone-phosphate + D-Glyceraldehyde | cytosol | 4.1.2.13, 4.1.2.7 | - | -
rxn15116_c0: beta-D-fructose-1,6-bisphosphate D-glyceraldehyde-3-phosphate-lyase (glycerone-phosphate-forming) | 1,6-di-O-phosphonato-beta-D-fructofuranose <-> Glycerone-phosphate + Glyceraldehyde3-phosphate | cytosol | 4.1.2.13, 4.1.2.7 | - | -
rxn01106_c0: 2-Phospho-D-glycerate 2,3-phosphomutase | 2-Phospho-D-glycerate <-> 3-Phosphoglycerate | cytosol | 5.4.2.11, 3.1.3.13 | NZ_CP016211_1_3157347_3156610 or NZ_CP016211_1_8101560_8099986 | -
rxn01977_c0: alpha-D-Glucose 6-phosphate ketol-isomerase | D-glucose-6-phosphate <-> beta-D-Glucose 6-phosphate | cytosol | 5.3.1.9 | NZ_CP016211_1_420588_422153 | -
rxn02936_c0: 3-Phospho-D-erythronate hydro-lyase | 3-Phospho-D-erythronate <-> H2O + Phosphoenol-4-deoxy-3-tetrulosonate | cytosol | 4.2.1.11 | NZ_CP016211_1_12162147_12163412 | -
rxn15364_c0: alpha-D-Glucose 6-phosphate ketol-isomerase | 6-O-phosphonato-alpha-D-glucopyranose <-> 6-O-phosphonato-beta-D-fructofuranose | cytosol | 5.3.1.9 | NZ_CP016211_1_420588_422153 | -

Genes: NZ_CP016211_1_15496382_15497797, NZ_CP016211_1_12162147_12163412, NZ_CP016211_1_420588_422153, NZ_CP016211_1_5017400_5016648, NZ_CP016211_1_8637479_8638228, NZ_CP016211_1_3157347_3156610, NZ_CP016211_1_8101560_8099986